Organism: Variovorax gossypii. Proteins placed by automatic annotation (unreviewed entries).

Sub-pathway: isopentenyl diphosphate from 1-deoxy-D-xylulose 5-phosphate
Step 1 of 6: 1-deoxy-D-xylulose-5-phosphate reductoisomerase (EC 1.1.1.267). Genes: dxr (EJP69_01310, A0A3S0H091)
  2-C-methyl-D-erythritol 4-phosphate + NADP(+) = 1-deoxy-D-xylulose 5-phosphate + NADPH + H(+) [RHEA:13717]
Step 2 of 6: 2-C-methyl-D-erythritol 4-phosphate cytidylyltransferase (EC 2.7.7.60). Genes: ispD (EJP69_01175, A0A431TQP9)
  2-C-methyl-D-erythritol 4-phosphate + CTP + H(+) = 4-CDP-2-C-methyl-D-erythritol + diphosphate [RHEA:13429]
Step 3 of 6: 4-(cytidine 5'-diphospho)-2-C-methyl-D-erythritol kinase (EC 2.7.1.148). Genes: ispE (EJP69_16355, A0A431TK28)
  4-CDP-2-C-methyl-D-erythritol + ATP = 4-CDP-2-C-methyl-D-erythritol 2-phosphate + ADP + H(+) [RHEA:18437]
Step 4 of 6: 2-C-methyl-D-erythritol 2,4-cyclodiphosphate synthase (EC 4.6.1.12). Genes: ispF (EJP69_01180, A0A3S0QC14)
  4-CDP-2-C-methyl-D-erythritol 2-phosphate = 2-C-methyl-D-erythritol 2,4-cyclic diphosphate + CMP [RHEA:23864]
Step 5 of 6: (E)-4-hydroxy-3-methylbut-2-enyl-diphosphate synthase (flavodoxin) (EC 1.17.7.3). Genes: ispG (EJP69_05350, A0A3S0GZG0)
  (2E)-4-hydroxy-3-methylbut-2-enyl diphosphate + oxidized [flavodoxin] + H2O + 2 H(+) = 2-C-methyl-D-erythritol 2,4-cyclic diphosphate + reduced [flavodoxin] [RHEA:43604]
Step 6 of 6: 4-hydroxy-3-methylbut-2-enyl diphosphate reductase (EC 1.17.7.4). Genes: ispH (EJP69_18275, A0A431TJ43)
  isopentenyl diphosphate + 2 oxidized [2Fe-2S]-[ferredoxin] + H2O = (2E)-4-hydroxy-3-methylbut-2-enyl diphosphate + 2 reduced [2Fe-2S]-[ferredoxin] + 2 H(+) [RHEA:24488]
  dimethylallyl diphosphate + 2 oxidized [2Fe-2S]-[ferredoxin] + H2O = (2E)-4-hydroxy-3-methylbut-2-enyl diphosphate + 2 reduced [2Fe-2S]-[ferredoxin] + 2 H(+) [RHEA:24825]

Pathway: isopentenyl diphosphate biosynthesis via DXP pathway (isoprenoid biosynthesis) in Variovorax gossypii.
